Pathway: Caprolactam degradation - Pseudomonas fortuita
KEGG pathway pfou00930
Organism: Pseudomonas fortuita (Prokaryotes > Bacteria > other Gammaproteobacteria > Pseudomonas)
Genes are placed on KEGG's reference pathway by orthology. The organism may not use every step.
Class: Metabolism > Xenobiotics biodegradation and metabolism

Reactions
* 5-Carboxy-2-pentenoyl-CoA => (3S)-3-Hydroxyadipyl-CoA. 5-Carboxy-2-pentenoyl-CoA + H2O <=> (3S)-3-Hydroxyadipyl-CoA (R06942, EC 4.2.1.17). Catalysed by enoyl-CoA hydratase: OZ911_09295, OZ911_14130, paaF (OZ911_14500); 3-hydroxyacyl-CoA dehydrogenase / enoyl-CoA hydratase / 3-hydroxybutyryl-CoA epimerase / enoyl-CoA isomerase: fadB (OZ911_08070).
* (3S)-3-Hydroxyadipyl-CoA => 3-Oxoadipyl-CoA. (3S)-3-Hydroxyadipyl-CoA + NAD+ <=> 3-Oxoadipyl-CoA + NADH + H+ (R06941, EC 1.1.1.35). Catalysed by 3-hydroxyacyl-CoA dehydrogenase / enoyl-CoA hydratase / 3-hydroxybutyryl-CoA epimerase / enoyl-CoA isomerase: fadB.
